Citric Acid Cycle in Bacillus filamentosus SGD 14
Subsystem of EMBL GEMs Bacillus filamentosus SGD 14, a genome-scale metabolic model of Bacillus filamentosus SGD 14. It holds 13 reactions and 16 genes.
The model file names no subsystems; reactions are grouped by the subsystem or pathway that their identifiers have in BiGG, VMH, KEGG or MetaCyc, so a group may be only a fragment of its pathway.

1. Oxoglutarate dehydrogenase (dihydrolipoamide S-succinyltransferase), EC 2.3.1.61
   Coenzyme A + S Succinyldihydrolipoamide -> Succinyl-CoA + Dihydrolipoamide  (cytosol)

2. Succinyl-CoA synthetase (ADP-forming), EC 6.2.1.5
   ATP + Coenzyme A + Succinate <-> ADP + Phosphate + Succinyl-CoA  (cytosol)
   Genes: sucC and sucD

3. Fumarase, EC 4.2.1.2
   Fumarate + H2O <-> L-Malate  (cytosol)
   Genes: fumC

4. Malate dehydrogenase, EC 1.1.1.37
   L-Malate + Nicotinamide adenine dinucleotide <-> H+ + Nicotinamide adenine dinucleotide - reduced + Oxaloacetate  (cytosol)
   Genes: mdh

5. Citrate synthase, EC 2.3.3.3
   Acetyl-CoA + H2O + Oxaloacetate -> Citrate + Coenzyme A + H+  (cytosol)
   Genes: citZ or B1B01_RS04185

6. Aconitase, EC 4.2.1.3
   Citrate <-> Isocitrate  (cytosol)
   Genes: acnA or acnA

7. Aconitase (half-reaction B, Isocitrate hydro-lyase), EC 4.2.1.3
   Cis-Aconitate + H2O <-> Isocitrate  (cytosol)
   Genes: acnA

8. Isocitrate dehydrogenase (NADP), EC 1.1.1.42
   Isocitrate + Nicotinamide adenine dinucleotide phosphate <-> 2-Oxoglutarate + CO2 + Nicotinamide adenine dinucleotide phosphate - reduced  (cytosol)
   Genes: WP_019391218.1

9. 2-Oxogluterate dehydrogenase, EC 2.3.1.61
   2-Oxoglutarate + Coenzyme A + Nicotinamide adenine dinucleotide -> CO2 + Nicotinamide adenine dinucleotide - reduced + Succinyl-CoA  (cytosol)
   Genes: lpdA and odhB and sucA

10. 2 oxoglutarate decarboxylase, EC 4.1.1.71
   2-Oxoglutarate + H+ -> CO2 + Succinic semialdehyde  (cytosol)
   Genes: menD

11. Aconitase (half-reaction A, Citrate hydro-lyase), EC 4.2.1.3
   Citrate <-> Cis-Aconitate + H2O  (cytosol)
   Genes: acnA

12. Malate dehydrogenase (ubiquinone 8 as acceptor)
   L-Malate + Ubiquinone-8 -> Oxaloacetate + Ubiquinol-8  (cytosol)
   Genes: B1B01_RS09285

13. Succinate dehydrogenase, EC 1.3.5.1
   Flavin adenine dinucleotide reduced + Fumarate -> Flavin adenine dinucleotide oxidized + Succinate  (cytosol)
   Genes: B1B01_RS01015 and sdhA and sdhB